Tetrahydrofolate biosynthesis in Runella rosea

Class: Cofactor biosynthesis. Proteins placed by automatic annotation (unreviewed entries).

Sub-pathway: 2-amino-4-hydroxy-6-hydroxymethyl-7,8-dihydropteridine diphosphate from 7,8-dihydroneopterin triphosphate
Step 3 of 4: dihydroneopterin aldolase (EC 4.1.2.25). Genes: folB (DR864_20655, A0A344TMW5)
  7,8-dihydroneopterin = 6-hydroxymethyl-7,8-dihydropterin + glycolaldehyde [RHEA:10540]

Sub-pathway: 5,6,7,8-tetrahydrofolate from 7,8-dihydrofolate
Step 1 of 1: dihydrofolate reductase (EC 1.5.1.3). Genes: DR864_02675 (A0A344TDI8), DR864_12535 (A0A344TIQ2)
  (6S)-5,6,7,8-tetrahydrofolate + NADP(+) = 7,8-dihydrofolate + NADPH + H(+) [RHEA:15009]

Not placed at a step:
Other members. Genes: folK (DR864_10395, A0A344THJ6)
